Transport reactions in the metabolic network maranas_iRS1597 of Arabidopsis thaliana (Mouse-ear cress)

- (TCX18): H(+) (translocated) [peroxisome] <=> H(+) (translocated) [cytoplasm]
- (TCP22): H(+) (translocated) [periplasmic space] <=> H(+) (translocated) [cytoplasm]
- (TCM21): H(+) (translocated) [cytoplasm] <=> H(+) (translocated) [mitochondrion]
- (TCP27): L-glutamine [periplasmic space] <=> L-glutamine [cytoplasm]
- (TCM22): L-glutamine [cytoplasm] <=> L-glutamine [mitochondrion]
- (TCX1): glycine [peroxisome] <=> glycine [cytoplasm]
- (TCM9): glycine [cytoplasm] <=> glycine [mitochondrion]
- (TCX16): isocitrate(3-) [peroxisome] <=> isocitrate(3-) [cytoplasm]
- (TCM30): isocitrate(3-) [cytoplasm] <=> isocitrate(3-) [mitochondrion]
- (TCP15): nitrite [periplasmic space] <=> nitrite [cytoplasm]
- (V0007): nicotinamide [cytoplasm] => nicotinamide [vacuole]
- (TCP14): NH4(+) [periplasmic space] <=> NH4(+) [cytoplasm]
- (TCM28): NH4(+) [cytoplasm] <=> NH4(+) [mitochondrion]
- (TCX12): O2 [peroxisome] <=> O2 [cytoplasm]
- (TCP25): O2 [periplasmic space] <=> O2 [cytoplasm]
- (TCM27): O2 [cytoplasm] <=> O2 [mitochondrion]
- oxaloacetate tautomerase (TCX17): oxaloacetate [peroxisome] <=> oxaloacetate [cytoplasm]. EC 5.3.2.2
- oxaloacetate tautomerase (TCP12): oxaloacetate [periplasmic space] <=> oxaloacetate [cytoplasm]. EC 5.3.2.2
- oxaloacetate tautomerase (TCM7): oxaloacetate [cytoplasm] <=> oxaloacetate [mitochondrion]. EC 5.3.2.2
- (TCP29): L-ornithine [periplasmic space] <=> L-ornithine [cytoplasm]
- (TCM31): L-ornithine [cytoplasm] <=> L-ornithine [mitochondrion]
- (TCP4): phosphoenolpyruvate [periplasmic space] <=> phosphoenolpyruvate [cytoplasm]
- (TCX10): diphosphate [peroxisome] <=> diphosphate [cytoplasm]
- (TCP26): diphosphate [periplasmic space] <=> diphosphate [cytoplasm]
- (TCM3): diphosphate [cytoplasm] <=> diphosphate [mitochondrion]
- (TCP3): pyruvate [periplasmic space] <=> pyruvate [cytoplasm]
- (TCM1): pyruvate [cytoplasm] <=> pyruvate [mitochondrion]
- (V0002): riboflavin [cytoplasm] => riboflavin [vacuole]
- (TCX2): L-serine [peroxisome] <=> L-serine [cytoplasm]
- (TCM10): L-serine [cytoplasm] <=> L-serine [mitochondrion]
- (TCP13): sulfate [periplasmic space] <=> sulfate [cytoplasm]
- (TCV1): sulfate [cytoplasm] <=> sulfate [vacuole]
- (TCX15): succinate [peroxisome] <=> succinate [cytoplasm]
- (TCM29): succinate [cytoplasm] <=> succinate [mitochondrion]
- (TCX5): L-glutamate [peroxisome] <=> L-glutamate [cytoplasm]
- (TCP23): L-glutamate [periplasmic space] <=> L-glutamate [cytoplasm]
- (TCM6): L-glutamate [cytoplasm] <=> L-glutamate [mitochondrion]
- (TCX13): (R)-glycerate [peroxisome] <=> (R)-glycerate [cytoplasm]
- (TCP24): (R)-glycerate [periplasmic space] <=> (R)-glycerate [cytoplasm]
- (TCX3): glycolate [peroxisome] <=> glycolate [cytoplasm]
- (TCP17): glycolate [periplasmic space] <=> glycolate [cytoplasm]
- (TCP10): phosphate [periplasmic space] <=> phosphate [cytoplasm]
- (TCM19): phosphate [cytoplasm] <=> phosphate [mitochondrion]
- (TCV4): sucrose [cytoplasm] <=> sucrose [vacuole]
- (TCM26): thiamine diphosphate [cytoplasm] <=> thiamine diphosphate [mitochondrion]
- (V0001): folate [cytoplasm] => folate [vacuole]
- (V0006): thiamine [cytoplasm] => thiamine [vacuole]
- (TCV3): nitric acid [cytoplasm] <=> nitric acid [vacuole]
- (TCP6): alpha-D-glucose 6-phosphate [periplasmic space] <=> alpha-D-glucose 6-phosphate [cytoplasm]
- (TCP7): D-glyceraldehyde 3-phosphate [periplasmic space] <=> D-glyceraldehyde 3-phosphate [cytoplasm]
- (V0004): chlorophyll a [cytoplasm] => chlorophyll a [vacuole]
- (TCP1): alpha-D-glucose [periplasmic space] <=> alpha-D-glucose [cytoplasm]
- (TCX6): (S)-malate [peroxisome] <=> (S)-malate [cytoplasm]
- (TCP11): (S)-malate [periplasmic space] <=> (S)-malate [cytoplasm]
- (TCM2): (S)-malate [cytoplasm] <=> (S)-malate [mitochondrion]
- (TCV2): (S)-malate [cytoplasm] <=> (S)-malate [vacuole]
- (TCM18): acetate [cytoplasm] <=> acetate [mitochondrion]
- (TCP16): D-maltose [periplasmic space] <=> D-maltose [cytoplasm]
- (TCM5): L-aspartate [cytoplasm] <=> L-aspartate [mitochondrion]
- (TCP5): (2R)-2-phosphoglycerate [periplasmic space] <=> (2R)-2-phosphoglycerate [cytoplasm]
- (TCP9): (2R)-3-phosphoglycerate [periplasmic space] <=> (2R)-3-phosphoglycerate [cytoplasm]
- (TCP21): ADP [periplasmic space] <=> ADP [cytoplasm]
- (TCM12): ADP [cytoplasm] <=> ADP [mitochondrion]
- (TCX4): 2-oxoglutarate [peroxisome] <=> 2-oxoglutarate [cytoplasm]
- (TCP18): 2-oxoglutarate [periplasmic space] <=> 2-oxoglutarate [cytoplasm]
- (TCM8): 2-oxoglutarate [cytoplasm] <=> 2-oxoglutarate [mitochondrion]
- (TCX9): AMP [peroxisome] <=> AMP [cytoplasm]
- (TCM13): AMP [cytoplasm] <=> AMP [mitochondrion]
- (TCX8): ATP [peroxisome] <=> ATP [cytoplasm]
- (TCP20): ATP [periplasmic space] <=> ATP [cytoplasm]
- (TCM11): ATP [cytoplasm] <=> ATP [mitochondrion]
- (V0003): biotin [cytoplasm] => biotin [vacuole]
- (TCP30): L-citrulline [periplasmic space] <=> L-citrulline [cytoplasm]
- (TCM32): L-citrulline [cytoplasm] <=> L-citrulline [mitochondrion]
- (TCX14): citrate [peroxisome] <=> citrate [cytoplasm]
- (TCM4): citrate [cytoplasm] <=> citrate [mitochondrion]
- (TCV5): citrate [cytoplasm] <=> citrate [vacuole]
- (TCP2): CO2 [periplasmic space] <=> CO2 [cytoplasm]
- (TCM17): CO2 [cytoplasm] <=> CO2 [mitochondrion]
- (TCX19): CoA [peroxisome] <=> CoA [cytoplasm]
- (TCM16): CoA [cytoplasm] <=> CoA [mitochondrion]
- (V0008): CoA [cytoplasm] => CoA [vacuole]
- (TCP8): dihydroxyacetone phosphate [periplasmic space] <=> dihydroxyacetone phosphate [cytoplasm]
- (TCX11): H2O [peroxisome] <=> H2O [cytoplasm]
- (TCP19): H2O [periplasmic space] <=> H2O [cytoplasm]
- (TCM20): H2O [cytoplasm] <=> H2O [mitochondrion]
- (TCX7): hexadecanoate [peroxisome] <=> hexadecanoate [cytoplasm]
- (TCP31): hexadecanoate [periplasmic space] => hexadecanoate [cytoplasm]
- (Bc4): Starch [periplasmic space] => C00369_biomass[c] [cytoplasm]
- (V0005): a ubiquinone [cytoplasm] => a ubiquinone [vacuole]
- (R00644_tmx): L-ascorbate [cytoplasm] + H(+) [peroxisome] + H2O2 [peroxisome] => L-dehydroascorbic acid [cytoplasm] + 2 H2O [peroxisome]
- (R00095_tmx): 2 monodehydro-L-ascorbate radical [cytoplasm] + NADH [peroxisome] + H(+) [cytoplasm] <=> NAD(+) [peroxisome] + 2 L-ascorbate [cytoplasm]
